# DAZAP1
Organism: Homo sapiens

Predicted complexes listed under this subunit:
1. LRRC73, DAZAP1 [hu.MAP3]
2. PMP2, TAGLN2, DAZAP1 [hu.MAP]
3. LRRC73, SPRYD7, DAZAP1 [hu.MAP3]
4. PPIAL4D, PMP2, TAGLN2, DAZAP1, TKTL2 [hu.MAP]
5. VWC2L, LYZL6, HAAO, GCLC, MTAP, TYW3, MTURN, DAZAP1 [hu.MAP3]